Pathway: One carbon pool by folate - Peromyscus leucopus (white-footed mouse)
KEGG pathway pleu00670
Organism: Peromyscus leucopus (white-footed mouse) (Eukaryotes > Animals > Mammals > Rodents)
Derived from the reference map by orthology, which does not show that the pathway is active here.
Class: Metabolism > Metabolism of cofactors and vitamins

C1-unit interconversion, eukaryotes (module M00141, complete in this genome):
Step 1: Tetrahydrofolate <=> 5,10-Methylenetetrahydrofolate. 5,10-Methylenetetrahydrofolate + Glycine + H2O <=> Tetrahydrofolate + L-Serine (R00945, EC 2.1.2.1). Catalysed by glycine hydroxymethyltransferase: Shmt1 (114683284), Shmt2 (114704793).
Step 2: 5,10-Methylenetetrahydrofolate <=> 5,10-Methenyltetrahydrofolate. 5,10-Methylenetetrahydrofolate + NADP+ <=> 5,10-Methenyltetrahydrofolate + NADPH (R01220, EC 1.5.1.5). Catalysed by methylenetetrahydrofolate dehydrogenase (NADP+) / methenyltetrahydrofolate cyclohydrolase / formyltetrahydrofolate synthetase: Mthfd1 (114697741). Alternatively: 5,10-Methylenetetrahydrofolate + NAD+ <=> 5,10-Methenyltetrahydrofolate + NADH (R01218, EC 1.5.1.15). Catalysed by methylenetetrahydrofolate dehydrogenase(NAD+) / 5,10-methenyltetrahydrofolate cyclohydrolase: Mthfd2 (114694412), Mthfd2l (114701739).
Step 3: 5,10-Methenyltetrahydrofolate <=> 10-Formyltetrahydrofolate. 5,10-Methenyltetrahydrofolate + H2O <=> 10-Formyltetrahydrofolate + H+ (R01655, EC 3.5.4.9). Catalysed by methylenetetrahydrofolate dehydrogenase (NADP+) / methenyltetrahydrofolate cyclohydrolase / formyltetrahydrofolate synthetase: Mthfd1; methylenetetrahydrofolate dehydrogenase(NAD+) / 5,10-methenyltetrahydrofolate cyclohydrolase: Mthfd2, Mthfd2l.
Step 4: 10-Formyltetrahydrofolate <=> Tetrahydrofolate. Tetrahydrofolate + Formate + ATP <=> ADP + Orthophosphate + 10-Formyltetrahydrofolate (R00943, EC 6.3.4.3). Catalysed by methylenetetrahydrofolate dehydrogenase (NADP+) / methenyltetrahydrofolate cyclohydrolase / formyltetrahydrofolate synthetase: Mthfd1; monofunctional C1-tetrahydrofolate synthase, mitochondrial: Mthfd1l (114683851).

Methionine degradation (module M00035, complete in this genome):
Step 1: L-Methionine => S-Adenosyl-L-methionine. Orthophosphate + Diphosphate + S-Adenosyl-L-methionine <=> ATP + L-Methionine + H2O (R00177, EC 2.5.1.6). Catalysed by S-adenosylmethionine synthetase: Mat1a (114681467), Mat2a (114681593), Mat2b (114689851).
Step 2: S-Adenosyl-L-methionine => S-Adenosyl-L-homocysteine. S-Adenosyl-L-methionine + DNA cytosine <=> S-Adenosyl-L-homocysteine + 5-Methylcytosine in DNA (R04858, EC 2.1.1.37). Catalysed by DNA (cytosine-5)-methyltransferase 1: 114692727, Dnmt1 (114695202), 114700472; DNA (cytosine-5)-methyltransferase 3: Dnmt3a (114697064), 114705546, 114705587.
Step 3: S-Adenosyl-L-homocysteine => L-Homocysteine. S-Adenosyl-L-homocysteine + H2O <=> Adenosine + L-Homocysteine (R00192, EC 3.13.2.1). Catalysed by adenosylhomocysteinase: Ahcyl2 (114691076), Ahcyl1 (114700002), Ahcy (114706528).
Step 4: L-Serine + L-Homocysteine => L-Cystathionine. L-Serine + L-Homocysteine <=> L-Cystathionine + H2O (R01290, EC 4.2.1.22). Catalysed by cystathionine beta-synthase: Cbs (114704001).

Betaine biosynthesis, choline => betaine (module M00555, complete in this genome):
Step 1: Choline => Betaine aldehyde. Choline + Acceptor <=> Betaine aldehyde + Reduced acceptor (R01025, EC 1.1.99.1). Catalysed by choline dehydrogenase: Chdh (114686205), 114705405.
Step 2: Betaine aldehyde => Betaine. Betaine aldehyde + NAD+ + H2O <=> Betaine + NADH + 2 H+ (R02565, EC 1.2.1.8). Catalysed by aldehyde dehydrogenase family 7 member A1: Aldh7a1 (114706088). Alternatively: Betaine aldehyde + NADP+ + H2O <=> Betaine + NADPH + 2 H+ (R02566, EC 1.2.1.8). Catalysed by aldehyde dehydrogenase family 7 member A1: Aldh7a1.

Betaine metabolism, animals, betaine => glycine (module M00974, complete in this genome):
Step 1: Betaine => N,N-Dimethylglycine. Betaine + L-Homocysteine <=> N,N-Dimethylglycine + L-Methionine (R02821, EC 2.1.1.5). Catalysed by betaine-homocysteine S-methyltransferase: Bhmt (114694686).
Step 2: N,N-Dimethylglycine => Sarcosine. N,N-Dimethylglycine + Tetrahydrofolate + Electron-transferring flavoprotein <=> Sarcosine + 5,10-Methylenetetrahydrofolate + Reduced electron-transferring flavoprotein (R01565, EC 1.5.8.4). Catalysed by dimethylglycine dehydrogenase: Dmgdh (114694633).
Step 3: Sarcosine => Glycine. Sarcosine + Tetrahydrofolate + Electron-transferring flavoprotein <=> Glycine + 5,10-Methylenetetrahydrofolate + Reduced electron-transferring flavoprotein (R00611, EC 1.5.8.3). Catalysed by sarcosine dehydrogenase: Sardh (114684225).

Further reactions:
* L-Cystathionine => L-Cysteine. L-Cystathionine + H2O <=> L-Cysteine + Ammonia + 2-Oxobutanoate (R01001, EC 4.4.1.1). Catalysed by cystathionine gamma-lyase: Cth (114707605).
* 5-Methyltetrahydrofolate <=> Tetrahydrofolate. 5-Methyltetrahydrofolate + L-Homocysteine <=> Tetrahydrofolate + L-Methionine (R00946, EC 2.1.1.13). Catalysed by 5-methyltetrahydrofolate--homocysteine methyltransferase: Mtr (114685073).
* Tetrahydrofolate <=> 5,10-Methylenetetrahydrofolate. [Protein]-S8-aminomethyldihydrolipoyllysine + Tetrahydrofolate <=> Dihydrolipoylprotein + 5,10-Methylenetetrahydrofolate + Ammonia (R04125, EC 2.1.2.10). Catalysed by glycine cleavage system T protein (aminomethyltransferase): Amt (114705214).
* 5,10-Methylenetetrahydrofolate => 5-Methyltetrahydrofolate. 5-Methyltetrahydrofolate + NADP+ <=> 5,10-Methylenetetrahydrofolate + NADPH + H+ (R01224, EC 1.5.1.53). Catalysed by methylenetetrahydrofolate reductase (NADPH): Mthfr (114709673).
* 5,10-Methylenetetrahydrofolate <=> Dihydrofolate. dUMP + 5,10-Methylenetetrahydrofolate <=> Dihydrofolate + dTMP (R02101, EC 2.1.1.45). Catalysed by thymidylate synthase: Tyms (114696394).
* Dihydrofolate <=> Tetrahydrofolate. Tetrahydrofolate + NAD+ <=> Dihydrofolate + NADH + H+ (R00936, EC 1.5.1.3). Catalysed by dihydrofolate reductase: 114682165.
* Dihydrofolate <=> Tetrahydrofolate. Tetrahydrofolate + NADP+ <=> Dihydrofolate + NADPH + H+ (R00939, EC 1.5.1.3). Catalysed by dihydrofolate reductase: 114682165.
* 5,10-Methenyltetrahydrofolate => Folinic acid. Folinic acid <=> 5,10-Methenyltetrahydrofolate + H2O (R02300, EC 2.1.2.10). Catalysed by glycine cleavage system T protein (aminomethyltransferase): Amt.
* Folinic acid => 5,10-Methenyltetrahydrofolate. ATP + Folinic acid + H+ <=> ADP + Orthophosphate + 5,10-Methenyltetrahydrofolate (R02301, EC 6.3.3.2). Catalysed by 5-formyltetrahydrofolate cyclo-ligase: Mthfs (114690938).
* 5,10-Methenyltetrahydrofolate <=> 5-Formiminotetrahydrofolate. 5-Formiminotetrahydrofolate + H+ <=> 5,10-Methenyltetrahydrofolate + Ammonia (R02302, EC 4.3.1.4). Catalysed by glutamate formiminotransferase / formiminotetrahydrofolate cyclodeaminase: Ftcd (114696516).
* 5-Formiminotetrahydrofolate <=> Tetrahydrofolate. 5-Formiminotetrahydrofolate + L-Glutamate <=> Tetrahydrofolate + N-Formimino-L-glutamate (R02287, EC 2.1.2.5). Catalysed by glutamate formiminotransferase / formiminotetrahydrofolate cyclodeaminase: Ftcd.
* 5,10-Methenyltetrahydrofolate => Tetrahydrofolate. 5'-Phosphoribosylglycinamide + 5,10-Methenyltetrahydrofolate + H2O <=> 5'-Phosphoribosyl-N-formylglycinamide + Tetrahydrofolate (R04326, EC 2.1.2.2). Catalysed by phosphoribosylamine--glycine ligase / phosphoribosylglycinamide formyltransferase / phosphoribosylformylglycinamidine cyclo-ligase: Gart (114698431).
* Folinic acid => Tetrahydrofolate. Folinic acid + L-Glutamate <=> Tetrahydrofolate + N-Formyl-L-glutamate (R03189, EC 2.1.2.5). Catalysed by glutamate formiminotransferase / formiminotetrahydrofolate cyclodeaminase: Ftcd.
* 10-Formyltetrahydrofolate => Tetrahydrofolate. 10-Formyltetrahydrofolate + NADP+ + H2O <=> Tetrahydrofolate + CO2 + NADPH + H+ (R00941, EC 1.5.1.6). Catalysed by formyltetrahydrofolate dehydrogenase: Aldh1l1 (114681208), Aldh1l2 (114702991).
* 10-Formyltetrahydrofolate <=> Tetrahydrofolate. 10-Formyltetrahydrofolate + 5'-Phosphoribosylglycinamide <=> Tetrahydrofolate + 5'-Phosphoribosyl-N-formylglycinamide (R04325, EC 2.1.2.2). Catalysed by phosphoribosylamine--glycine ligase / phosphoribosylglycinamide formyltransferase / phosphoribosylformylglycinamidine cyclo-ligase: Gart.
* 10-Formyltetrahydrofolate <=> Tetrahydrofolate. 10-Formyltetrahydrofolate + 1-(5'-Phosphoribosyl)-5-amino-4-imidazolecarboxamide <=> Tetrahydrofolate + 1-(5'-Phosphoribosyl)-5-formamido-4-imidazolecarboxamide (R04560, EC 2.1.2.3). Catalysed by phosphoribosylaminoimidazolecarboxamide formyltransferase / IMP cyclohydrolase: Atic (114693606).
* Glycine + S-Adenosyl-L-methionine => Sarcosine + S-Adenosyl-L-homocysteine. S-Adenosyl-L-methionine + Glycine <=> S-Adenosyl-L-homocysteine + Sarcosine (R00367, EC 2.1.1.20). Catalysed by glycine N-methyltransferase: Gnmt (114705340).
* L-Homocysteine => L-Methionine. S-Methyl-L-methionine + L-Homocysteine <=> 2 L-Methionine (R11063, EC 2.1.1.10). Catalysed by homocysteine S-methyltransferase: Bhmt2 (114694632).
* Folate => Tetrahydrofolate. Tetrahydrofolate + 2 NAD+ <=> Folate + 2 NADH + 2 H+ (R00937, EC 1.5.1.3). Catalysed by dihydrofolate reductase: 114682165.
* Folate => Tetrahydrofolate. Tetrahydrofolate + 2 NADP+ <=> Folate + 2 NADPH + 2 H+ (R00940, EC 1.5.1.3). Catalysed by dihydrofolate reductase: 114682165.
* Folate <=> Dihydrofolate. Dihydrofolate + NAD+ <=> Folate + NADH + H+ (R02235, EC 1.5.1.3). Catalysed by dihydrofolate reductase: 114682165.
* Folate <=> Dihydrofolate. Dihydrofolate + NADP+ <=> Folate + NADPH + H+ (R02236, EC 1.5.1.3). Catalysed by dihydrofolate reductase: 114682165.

Other genes on the map:
* Gldc (114710511): glycine dehydrogenase (decarboxylating), mitochondrial [K00281; EC 1.4.4.2]
* Dld (114708456): dihydrolipoyl dehydrogenase, mitochondrial [K00382; EC 1.8.1.4]
* 114681394: glycine cleavage system H protein [K02437]
* 114693457: glycine cleavage system H protein [K02437]
* Gcsh (114697452): glycine cleavage system H protein, mitochondrial [K02437]

Modules complete in this genome:
* Methionine degradation (M00035)
* C1-unit interconversion, eukaryotes (M00141)
* Cysteine biosynthesis, homocysteine + serine => cysteine (M00338)
* Betaine biosynthesis, choline => betaine (M00555)
* Glycine cleavage system (M00621)
* Betaine metabolism, animals, betaine => glycine (M00974)
